C5-Branched dibasic acid metabolism - Microcystis viridis
KEGG pathway mvz00660
Organism: Microcystis viridis (Prokaryotes > Bacteria > Cyanobacteriota > Microcystis)
Derived from the reference map by orthology, which does not show that the pathway is active here.
Class: Metabolism > Carbohydrate metabolism

Isoleucine biosynthesis, pyruvate => 2-oxobutanoate (module M00535, partly present):
Step 1: Pyruvate => (R)-2-Methylmalate. Reaction R07399. No gene is listed for this step.
Step 2: (R)-2-Methylmalate <=> 2-Methylmaleate. (R)-2-Methylmalate <=> 2-Methylmaleate + H2O (R03896, EC 4.2.1.35). Catalysed by 3-isopropylmalate/(R)-2-methylmalate dehydratase large subunit: leuC (myaer102_25890); 3-isopropylmalate/(R)-2-methylmalate dehydratase small subunit: leuD (myaer102_11840).
Step 3: 2-Methylmaleate <=> D-erythro-3-Methylmalate. 2-Methylmaleate + H2O <=> D-erythro-3-Methylmalate (R03898, EC 4.2.1.35). Catalysed by 3-isopropylmalate/(R)-2-methylmalate dehydratase large subunit: leuC; 3-isopropylmalate/(R)-2-methylmalate dehydratase small subunit: leuD.
Step 4: D-erythro-3-Methylmalate <=> 2-Oxobutanoate. 2-Oxobutanoate + CO2 + NADH + H+ <=> D-erythro-3-Methylmalate + NAD+ (R00994, EC 1.1.1.85). Catalysed by 3-isopropylmalate dehydrogenase: leuB_1 (myaer102_35280).

Further reactions:
* Pyruvate => (S)-2-Acetolactate. (S)-2-Acetolactate + CO2 <=> 2 Pyruvate (R00226, EC 2.2.1.6). Catalysed by acetolactate synthase I/II/III large subunit: ilvG (myaer102_23860), ilvB (myaer102_40730); acetolactate synthase I/III small subunit: ilvN (myaer102_21490).
* Itaconate <=> Itaconyl-CoA. ATP + Itaconate + CoA <=> ADP + Orthophosphate + Itaconyl-CoA (R02404, EC 6.2.1.5). Catalysed by succinyl-CoA synthetase alpha subunit: myaer102_05140; succinyl-CoA synthetase beta subunit: myaer102_05820.
